Pathway: Valine, leucine and isoleucine degradation - Microbulbifer pacificus
KEGG pathway mpaf00280
Organism: Microbulbifer pacificus (Prokaryotes > Bacteria > other Gammaproteobacteria > Microbulbifer)
Genes are placed on KEGG's reference pathway by orthology. The organism may not use every step.
Class: Metabolism > Amino acid metabolism

[Leucine degradation, leucine => acetoacetate + acetyl-CoA (module M00036, complete in this genome)]
Step 1: L-Leucine <=> 4-Methyl-2-oxopentanoate. L-Leucine + 2-Oxoglutarate <=> 4-Methyl-2-oxopentanoate + L-Glutamate (R01090, EC 2.6.1.42). Catalysed by branched-chain amino acid aminotransferase: R5R33_05650, R5R33_12080.
Step 2: 4-Methyl-2-oxopentanoate + Enzyme N6-(lipoyl)lysine => [Dihydrolipoyllysine-residue (2-methylpropanoyl)transferase] S-(3-methylbutanoyl)dihydrolipoyllysine. 4-Methyl-2-oxopentanoate + Thiamin diphosphate <=> 3-Methyl-1-hydroxybutyl-ThPP + CO2 (R07601, EC 1.2.4.4). Catalysed by 2-oxoisovalerate dehydrogenase E1 component subunit alpha: pdhA (R5R33_09600); 2-oxoisovalerate dehydrogenase E1 component subunit beta: R5R33_09605; 2-oxoisovalerate dehydrogenase E1 component: R5R33_07890. Then: 3-Methyl-1-hydroxybutyl-ThPP + Enzyme N6-(lipoyl)lysine <=> [Dihydrolipoyllysine-residue (2-methylpropanoyl)transferase] S-(3-methylbutanoyl)dihydrolipoyllysine + Thiamin diphosphate (R07602, EC 1.2.4.4). Catalysed by 2-oxoisovalerate dehydrogenase E1 component subunit alpha: pdhA; 2-oxoisovalerate dehydrogenase E1 component subunit beta: R5R33_09605; 2-oxoisovalerate dehydrogenase E1 component: R5R33_07890.
Step 3: [Dihydrolipoyllysine-residue (2-methylpropanoyl)transferase] S-(3-methylbutanoyl)dihydrolipoyllysine => 3-Methylbutanoyl-CoA + Enzyme N6-(dihydrolipoyl)lysine. 3-Methylbutanoyl-CoA + Enzyme N6-(dihydrolipoyl)lysine <=> CoA + [Dihydrolipoyllysine-residue (2-methylpropanoyl)transferase] S-(3-methylbutanoyl)dihydrolipoyllysine (R04097, EC 2.3.1.168). Catalysed by 2-oxoisovalerate dehydrogenase E2 component (dihydrolipoyl transacylase): R5R33_09610, R5R33_00235.
Step 4: Enzyme N6-(dihydrolipoyl)lysine => Enzyme N6-(lipoyl)lysine. Enzyme N6-(dihydrolipoyl)lysine + NAD+ <=> Enzyme N6-(lipoyl)lysine + NADH + H+ (R07618, EC 1.8.1.4). Catalysed by dihydrolipoyl dehydrogenase: lpdA (R5R33_04360).
Step 5: From the product of step 3: 3-Methylbutanoyl-CoA => 3-Methylcrotonyl-CoA. 3-Methylbutanoyl-CoA + FAD <=> 3-Methylcrotonyl-CoA + FADH2 (R04095, EC 1.3.8.4, 1.3.8.7). Catalysed by acyl-CoA dehydrogenase: R5R33_15835, R5R33_16370; isovaleryl-CoA dehydrogenase: R5R33_11190.
Step 6: 3-Methylcrotonyl-CoA => 3-Methylglutaconyl-CoA. ATP + 3-Methylcrotonyl-CoA + HCO3- <=> ADP + Orthophosphate + 3-Methylglutaconyl-CoA (R04138, EC 6.4.1.4). Catalysed by 3-methylcrotonyl-CoA carboxylase alpha subunit: R5R33_11175; 3-methylcrotonyl-CoA carboxylase beta subunit: R5R33_11185.
Step 7: 3-Methylglutaconyl-CoA <=> (S)-3-Hydroxy-3-methylglutaryl-CoA. (S)-3-Hydroxy-3-methylglutaryl-CoA <=> 3-Methylglutaconyl-CoA + H2O (R02085, EC 4.2.1.18). Catalysed by methylglutaconyl-CoA hydratase: R5R33_11180.
Step 8: (S)-3-Hydroxy-3-methylglutaryl-CoA => Acetoacetate. (S)-3-Hydroxy-3-methylglutaryl-CoA <=> Acetyl-CoA + Acetoacetate (R01360, EC 4.1.3.4). Catalysed by hydroxymethylglutaryl-CoA lyase: R5R33_11170, R5R33_01725, R5R33_01825.

[Further reactions]
* (S)-Methylmalonyl-CoA <=> (R)-Methylmalonyl-CoA. (R)-Methylmalonyl-CoA <=> (S)-Methylmalonyl-CoA (R02765, EC 5.1.99.1). Catalysed by methylmalonyl-CoA/ethylmalonyl-CoA epimerase: R5R33_07820.
* L-Leucine <=> 4-Methyl-2-oxopentanoate. L-Leucine + H2O + NAD+ <=> 4-Methyl-2-oxopentanoate + Ammonia + NADH + H+ (R01088, EC 1.4.1.9). Catalysed by leucine dehydrogenase: R5R33_02495.
* 3-Methyl-2-oxobutanoic acid + Thiamin diphosphate => 2-Methyl-1-hydroxypropyl-ThPP. 3-Methyl-2-oxobutanoic acid + Thiamin diphosphate <=> 2-Methyl-1-hydroxypropyl-ThPP + CO2 (R07599, EC 1.2.4.4). Catalysed by 2-oxoisovalerate dehydrogenase E1 component subunit alpha: pdhA; 2-oxoisovalerate dehydrogenase E1 component subunit beta: R5R33_09605; 2-oxoisovalerate dehydrogenase E1 component: R5R33_07890.
* 2-Methyl-1-hydroxypropyl-ThPP + Enzyme N6-(lipoyl)lysine <=> [Dihydrolipoyllysine-residue (2-methylpropanoyl)transferase] S-(2-methylpropanoyl)dihydrolipoyllysine + Thiamin diphosphate (R07600, EC 1.2.4.4). Catalysed by 2-oxoisovalerate dehydrogenase E1 component subunit alpha: pdhA; 2-oxoisovalerate dehydrogenase E1 component subunit beta: R5R33_09605; 2-oxoisovalerate dehydrogenase E1 component: R5R33_07890.
* (S)-3-Methyl-2-oxopentanoic acid + Thiamin diphosphate => 2-Methyl-1-hydroxybutyl-ThPP. (S)-3-Methyl-2-oxopentanoic acid + Thiamin diphosphate <=> 2-Methyl-1-hydroxybutyl-ThPP + CO2 (R07603, EC 1.2.4.4). Catalysed by 2-oxoisovalerate dehydrogenase E1 component subunit alpha: pdhA; 2-oxoisovalerate dehydrogenase E1 component subunit beta: R5R33_09605; 2-oxoisovalerate dehydrogenase E1 component: R5R33_07890.
* Enzyme N6-(lipoyl)lysine + 2-Methyl-1-hydroxybutyl-ThPP => [Dihydrolipoyllysine-residue (2-methylpropanoyl)transferase] S-(2-methylbutanoyl)dihydrolipoyllysine + Thiamin diphosphate. 2-Methyl-1-hydroxybutyl-ThPP + Enzyme N6-(lipoyl)lysine <=> [Dihydrolipoyllysine-residue (2-methylpropanoyl)transferase] S-(2-methylbutanoyl)dihydrolipoyllysine + Thiamin diphosphate (R07604, EC 1.2.4.4). Catalysed by 2-oxoisovalerate dehydrogenase E1 component subunit alpha: pdhA; 2-oxoisovalerate dehydrogenase E1 component subunit beta: R5R33_09605; 2-oxoisovalerate dehydrogenase E1 component: R5R33_07890.
* [Dihydrolipoyllysine-residue (2-methylpropanoyl)transferase] S-(2-methylbutanoyl)dihydrolipoyllysine => (S)-2-Methylbutanoyl-CoA + Enzyme N6-(dihydrolipoyl)lysine. (S)-2-Methylbutanoyl-CoA + Enzyme N6-(dihydrolipoyl)lysine <=> CoA + [Dihydrolipoyllysine-residue (2-methylpropanoyl)transferase] S-(2-methylbutanoyl)dihydrolipoyllysine (R03174, EC 2.3.1.168). Catalysed by 2-oxoisovalerate dehydrogenase E2 component (dihydrolipoyl transacylase): R5R33_09610, R5R33_00235.
* (S)-2-Methylbutanoyl-CoA => 2-Methylbut-2-enoyl-CoA. (S)-2-Methylbutanoyl-CoA + Acceptor <=> 2-Methylbut-2-enoyl-CoA + Reduced acceptor (R03172, EC 1.3.8.7). Catalysed by acyl-CoA dehydrogenase: R5R33_15835, R5R33_16370.
* 2-Methylbut-2-enoyl-CoA => (2S,3S)-3-Hydroxy-2-methylbutanoyl-CoA. (2S,3S)-3-Hydroxy-2-methylbutanoyl-CoA <=> 2-Methylbut-2-enoyl-CoA + H2O (R04204, EC 4.2.1.17). Catalysed by 3-hydroxyacyl-CoA dehydrogenase / enoyl-CoA hydratase / 3-hydroxybutyryl-CoA epimerase: R5R33_16335; 3-hydroxyacyl-CoA dehydrogenase / enoyl-CoA hydratase / 3-hydroxybutyryl-CoA epimerase / enoyl-CoA isomerase: fadB (R5R33_16740).
* (2S,3S)-3-Hydroxy-2-methylbutanoyl-CoA <=> 2-Methylacetoacetyl-CoA. (2S,3S)-3-Hydroxy-2-methylbutanoyl-CoA + NAD+ <=> 2-Methylacetoacetyl-CoA + NADH + H+ (R04203, EC 1.1.1.35). Catalysed by 3-hydroxyacyl-CoA dehydrogenase / enoyl-CoA hydratase / 3-hydroxybutyryl-CoA epimerase: R5R33_16335; 3-hydroxyacyl-CoA dehydrogenase / enoyl-CoA hydratase / 3-hydroxybutyryl-CoA epimerase / enoyl-CoA isomerase: fadB.
* 2-Methylacetoacetyl-CoA => Propanoyl-CoA + Acetyl-CoA. Propanoyl-CoA + Acetyl-CoA <=> CoA + 2-Methylacetoacetyl-CoA (R00927, EC 2.3.1.16). Catalysed by acetyl-CoA acyltransferase: fadA (R5R33_16745), R5R33_17560.
* Acetyl-CoA <=> Acetoacetyl-CoA. 2 Acetyl-CoA <=> CoA + Acetoacetyl-CoA (R00238, EC 2.3.1.16, 2.3.1.9). Catalysed by acetyl-CoA C-acetyltransferase: R5R33_04800, R5R33_15865, R5R33_16330; acetyl-CoA acyltransferase: fadA, R5R33_17560.
* [Dihydrolipoyllysine-residue (2-methylpropanoyl)transferase] S-(2-methylpropanoyl)dihydrolipoyllysine => 2-Methylpropanoyl-CoA + Enzyme N6-(dihydrolipoyl)lysine. 2-Methylpropanoyl-CoA + Enzyme N6-(dihydrolipoyl)lysine <=> CoA + [Dihydrolipoyllysine-residue (2-methylpropanoyl)transferase] S-(2-methylpropanoyl)dihydrolipoyllysine (R02662, EC 2.3.1.168). Catalysed by 2-oxoisovalerate dehydrogenase E2 component (dihydrolipoyl transacylase): R5R33_09610, R5R33_00235.
* 2-Methylpropanoyl-CoA => 2-Methylprop-2-enoyl-CoA. 2-Methylpropanoyl-CoA + Acceptor <=> 2-Methylprop-2-enoyl-CoA + Reduced acceptor (R02661, EC 1.3.8.7). Catalysed by acyl-CoA dehydrogenase: R5R33_15835, R5R33_16370.
* 2-Methylprop-2-enoyl-CoA => (S)-3-Hydroxyisobutyryl-CoA. 2-Methylprop-2-enoyl-CoA + H2O <=> (S)-3-Hydroxyisobutyryl-CoA (R04224, EC 4.2.1.17). Catalysed by 3-hydroxyacyl-CoA dehydrogenase / enoyl-CoA hydratase / 3-hydroxybutyryl-CoA epimerase: R5R33_16335; 3-hydroxyacyl-CoA dehydrogenase / enoyl-CoA hydratase / 3-hydroxybutyryl-CoA epimerase / enoyl-CoA isomerase: fadB.
* (S)-3-Hydroxyisobutyrate <=> (S)-Methylmalonate semialdehyde. (S)-3-Hydroxyisobutyrate + NAD+ <=> (S)-Methylmalonate semialdehyde + NADH + H+ (R05066, EC 1.1.1.31). Catalysed by 3-hydroxyisobutyrate dehydrogenase: mmsB (R5R33_12350).
* (S)-Methylmalonate semialdehyde => Methylmalonate. (S)-Methylmalonate semialdehyde + NAD+ + H2O <=> Methylmalonate + NADH + H+ (R03869, EC 1.2.1.3). Catalysed by aldehyde dehydrogenase (NAD+): R5R33_03785.
* 3-Methylcrotonyl-CoA <=> 3-Hydroxyisovaleryl-CoA. 3-Hydroxyisovaleryl-CoA <=> 3-Methylcrotonyl-CoA + H2O (R04137, EC 4.2.1.17). Catalysed by 3-hydroxyacyl-CoA dehydrogenase / enoyl-CoA hydratase / 3-hydroxybutyryl-CoA epimerase: R5R33_16335; 3-hydroxyacyl-CoA dehydrogenase / enoyl-CoA hydratase / 3-hydroxybutyryl-CoA epimerase / enoyl-CoA isomerase: fadB.
* Acetoacetate => Acetoacetyl-CoA. ATP + Acetoacetate + CoA <=> AMP + Diphosphate + Acetoacetyl-CoA (R01357, EC 6.2.1.16). Catalysed by acetoacetyl-CoA synthetase: R5R33_16020.
* L-Valine <=> 3-Methyl-2-oxobutanoic acid. L-Valine + 2-Oxoglutarate <=> 3-Methyl-2-oxobutanoic acid + L-Glutamate (R01214, EC 2.6.1.42). Catalysed by branched-chain amino acid aminotransferase: R5R33_05650, R5R33_12080.
* L-Valine <=> 3-Methyl-2-oxobutanoic acid. L-Valine + H2O + NAD+ <=> 3-Methyl-2-oxobutanoic acid + Ammonia + NADH + H+ (R01434, EC 1.4.1.9). Catalysed by leucine dehydrogenase: R5R33_02495.
* 2-Methyl-3-oxopropanoate => Propanoyl-CoA. 2-Methyl-3-oxopropanoate + CoA + NAD+ <=> Propanoyl-CoA + CO2 + NADH + H+ (R00922, EC 1.2.1.27). Catalysed by malonate-semialdehyde dehydrogenase (acetylating) / methylmalonate-semialdehyde dehydrogenase: R5R33_11620.
* L-Isoleucine <=> (S)-3-Methyl-2-oxopentanoic acid. L-Isoleucine + 2-Oxoglutarate <=> (S)-3-Methyl-2-oxopentanoic acid + L-Glutamate (R02199, EC 2.6.1.42). Catalysed by branched-chain amino acid aminotransferase: R5R33_05650, R5R33_12080.
* L-3-Aminoisobutanoate <=> (S)-Methylmalonate semialdehyde. L-Alanine + (S)-Methylmalonate semialdehyde <=> Pyruvate + L-3-Aminoisobutanoate (R04187, EC 2.6.1.18). Catalysed by beta-alanine--pyruvate transaminase: R5R33_08095, R5R33_11625.

[Modules complete in this genome]
* Leucine degradation, leucine => acetoacetate + acetyl-CoA (M00036)
